# Cytoskeleton organisation > microtubular network > microtubule Tubulin heterodimer formation > gamma-Tubulin Ring Complex (gamma-TuRC) > component GCP4

Organism: Solanum tuberosum
Source: MapMan bin assignment (PLAZA 5.0)

Genes assigned to this bin (1):
- PGSC0003DMG400031813

Identifier: 20.1.2.1.4
Parent bin: Cytoskeleton organisation > microtubular network > microtubule Tubulin heterodimer formation > gamma-Tubulin Ring Complex (gamma-TuRC)
